# Mismatch repair - Noviherbaspirillum sp. UKPF54
KEGG pathway nok03430
Organism: Noviherbaspirillum sp. UKPF54 (Prokaryotes > Bacteria > Betaproteobacteria > Noviherbaspirillum)
The steps and any description are KEGG's general ones. This genome's genes are matched to them by orthology.
Class: Genetic Information Processing > Replication and repair

DNA mismatch repair (MMR) is a highly conserved biological pathway that plays a key role in maintaining genomic stability. MMR corrects DNA mismatches generated during DNA replication, thereby preventing mutations from becoming permanent in dividing cells. MMR also suppresses homologous recombination and was recently shown to play a role in DNA damage signaling. Defects in MMR are associated with genome-wide instability, predisposition to certain types of cancer including HNPCC, resistance to certain chemotherapeutic agents, and abnormalities in meiosis and sterility in mammalian systems. The Escherichia coli MMR pathway has been extensively studied and is well characterized. In E. coli, the mismatch-activated MutS-MutL-ATP complex licenses MutH to incise the nearest unmethylated GATC sequence. UvrD and an exonuclease generate a gap. This gap is filled by pol III and DNA ligase. The GATC sites are then methylated by Dam. Several human MMR proteins have been identified based on their homology to E. coli MMR proteins. These include human homologs of MutS and MutL. Although E. coli MutS and MutL proteins are homodimers, human MutS and MutL homologs are heterodimers. The role of hemimethylated dGATC sites as a signal for strand discrimination is not conserved from E. coli to human. Human MMR is presumed to be nick-directed in vivo, and is thought to discriminate daughter and template strands using a strand-specific nick.

Genes
  mutS (FAY22_05225): DNA mismatch repair protein MutS [K03555]
  mutL (FAY22_00195): DNA mismatch repair endonuclease MutL [K03572]
  FAY22_17365: ATP-dependent helicase [K03657; EC 5.6.2.4]
  FAY22_21625: DNA helicase II [K03657; EC 5.6.2.4]
  FAY22_02740: exodeoxyribonuclease VII large subunit [K03601; EC 3.1.11.6]
  FAY22_21700: exodeoxyribonuclease VII small subunit [K03602; EC 3.1.11.6]
  recJ (FAY22_05005): single-stranded-DNA-specific exonuclease RecJ [K07462; EC 3.1.-.-]
  ssb (FAY22_20935): single-stranded DNA-binding protein [K03111]
  ssb (FAY22_10375): single-stranded DNA-binding protein [K03111]
  dnaE (FAY22_00755): DNA polymerase III subunit alpha [K02337; EC 2.7.7.7]
  FAY22_18060: DNA polymerase III subunit beta [K02338; EC 2.7.7.7]
  FAY22_04505: DNA polymerase III subunit gamma/tau [K02343; EC 2.7.7.7]
  FAY22_13120: DNA polymerase III subunit delta [K02340; EC 2.7.7.7]
  FAY22_06585: DNA polymerase III subunit delta' [K02341; EC 2.7.7.7]
  FAY22_08655: DNA polymerase III subunit epsilon [K02342; EC 2.7.7.7]
  FAY22_00470: DNA polymerase III subunit epsilon [K02342; EC 2.7.7.7]
  dnaQ (FAY22_04835): DNA polymerase III subunit epsilon [K02342; EC 2.7.7.7]
  FAY22_17040: 3'-5' exonuclease [K02342; EC 2.7.7.7]
  FAY22_01235: ethanolamine utilization protein [K02342; EC 2.7.7.7]
  FAY22_12010: DNA polymerase III subunit chi [K02339; EC 2.7.7.7]
  ligA (FAY22_06260): NAD-dependent DNA ligase LigA [K01972; EC 6.5.1.2]
